Starch and sucrose metabolism in Propionispira raffinosivorans DSM 20765
Subsystem of EMBL GEMs Propionispira raffinosivorans DSM 20765, a genome-scale metabolic model of Propionispira raffinosivorans DSM 20765. It holds 4 reactions and 4 genes.
The model file names no subsystems; reactions are grouped by the subsystem or pathway that their identifiers have in BiGG, VMH, KEGG or MetaCyc, so a group may be only a fragment of its pathway.

1. Beta-glucosidase (BGLA), EC 3.2.1.74
   H2O + Cellobiose -> 2 D-Glucose  (cytosol)
   Genes: WP_033368114.1

2. Beta-fructofuranosidase (FFSD1r)
   H2O + Alpha,alpha'-Trehalose 6-phosphate -> D-Fructose + D-Glucose 6-phosphate  (cytosol)
   Genes: WP_019552224.1

3. Maltose 6  phosphate glucosidase (MAL6PG), EC 3.2.1.122
   H2O + Maltose 6'-phosphate -> D-Glucose 6-phosphate + D-Glucose  (cytosol)
   Genes: WP_019552224.1

4. Alpha glucosidase (MALT), EC 3.2.1.20
   H2O + Maltose -> 2 D-Glucose  (cytosol)
   Genes: WP_019552928.1 or WP_019553511.1

Genes: WP_033368114.1, WP_019552224.1, WP_019552928.1, WP_019553511.1